Organism: Nocardia bhagyanarayanae. Proteins placed by automatic annotation (unreviewed entries).

Sub-pathway: ppGpp from GTP
Step 1 of 2: GTP diphosphokinase (EC 2.7.6.5). Genes: FB390_3473 (A0A543FD36)
  GTP + ATP = guanosine 3'-diphosphate 5'-triphosphate + AMP [RHEA:22088]

Pathway: ppGpp biosynthesis (purine metabolism) in Nocardia bhagyanarayanae.
